Organism: Pseudalkalibacillus hwajinpoensis KcN21-2, genome GCF_020524205.2 (Bacilli); 6 of 9 orthologous groups of one pathway present.

- FolE, GTP cyclohydrolase I (COG0302; EC 3.5.4.16): LC071_RS02605 (WP_226613780.1, 188 aa)
  GTP + H2O = 7,8-dihydroneopterin 3'-triphosphate + formate + H(+)
- PhoA, Alkaline phosphatase (COG1785; EC 3.1.3.1): LC071_RS17485 (WP_226616668.1, 475 aa)
  a phosphate monoester + H2O = an alcohol + phosphate
- FolB, Dihydroneopterin aldolase (COG1539; EC 4.1.2.25): LC071_RS12305 (WP_306109003.1, 121 aa)
  7,8-dihydroneopterin = 6-hydroxymethyl-7,8-dihydropterin + glycolaldehyde
- FolP, Dihydropteroate synthase (COG0294; EC 2.5.1.15): LC071_RS12300 (WP_226616875.1, 273 aa)
  (7,8-dihydropterin-6-yl)methyl diphosphate + 4-aminobenzoate = 7,8-dihydropteroate + diphosphate
- FolC, Folylpolyglutamate synthase/Dihydrofolate synthase (COG0285; EC 6.3.2.12;EC 6.3.2.17): LC071_RS05090 (WP_226614553.1, 431 aa)
  7,8-dihydropteroate + L-glutamate + ATP = 7,8-dihydrofolate + ADP + phosphate + H(+); (6S)-5,6,7,8-tetrahydrofolyl-(gamma-L-Glu)(n) + L-glutamate + ATP = (6S)-5,6,7,8-tetrahydrofolyl-(gamma-L-Glu)(n+1) + ADP + phosphate + H(+)
- FolA, Dihydrofolate reductase (COG0262; EC 1.5.1.3): LC071_RS00480 (WP_226613015.1, 160 aa), LC071_RS22370 (WP_226612904.1, 177 aa)
  (6S)-5,6,7,8-tetrahydrofolate + NADP(+) = 7,8-dihydrofolate + NADPH + H(+)
Not found in this genome: FolE2 (COG1469), NIF3 (COG0327), FolK (COG0801)

Pathway or system: Folate biosynthesis.
